Organism: Leptospira terpstrae serovar Hualin str. LT 11-33 = ATCC 700639. Proteins placed by automatic annotation (unreviewed entries).

Other members. Genes: efp (LEP1GSC203_0133, N1VS97)

Pathway: polypeptide chain elongation (protein biosynthesis) in Leptospira terpstrae serovar Hualin str. LT 11-33 = ATCC 700639.
